EMBL GEMs Xanthomonas translucens pv undulosa Xtu 4699: Arginine and proline metabolism
Organism: Xanthomonas translucens pv undulosa Xtu 4699
35 reactions and 24 genes.
The model file names no subsystems; reactions are grouped by the subsystem or pathway that their identifiers have in BiGG, VMH, KEGG or MetaCyc, so a group may be only a fragment of its pathway.

reaction | equation | compartment | EC | gene rule | PMID
ACODA: Acetylornithine deacetylase | N2-Acetyl-L-ornithine + H2O => Acetate + Ornithine | cytosol | 3.5.1.16 | WP_047324787.1 | -
OCBT: Ornithine carbamoyltransferase | Carbamoyl phosphate + Ornithine <=> L-Citrulline + H+ + Phosphate | cytosol | 2.1.3.3 | WP_003470132.1 | -
ARGSS: Argininosuccinate synthase | L-Aspartate + ATP + L-Citrulline => AMP + N(omega)-(L-Arginino)succinate + H+ + Diphosphate | cytosol | 6.3.4.5 | WP_003470135.1 or WP_047324791.1 | -
ARGSL: Argininosuccinate lyase | N(omega)-(L-Arginino)succinate <=> L-Arginine + Fumarate | cytosol | 4.3.2.1 | WP_047324791.1 | -
ARGDC: Arginine decarboxylase | L-Arginine + H+ => Agmatine + CO2 | cytosol | 4.1.1.19 | WP_047324455.1 | -
ARUH: L Arginine pyruvate transaminase | L-Arginine + Pyruvate <=> L-Alanine + 2-Oxoarginine | cytosol | 2.6.1.84 | WP_038238529.1 | -
OARGDC: Oxoarginine decarboxylase | H+ + 2-Oxoarginine => CO2 + 4-Guanidinobutanal | cytosol | 4.1.1.75 | - | -
GDBTALDH: 4 Guanidinobutanoate | H2O + Nicotinamide adenine dinucleotide + 4-Guanidinobutanal => 2 H+ + Nicotinamide adenine dinucleotide - reduced + 4 Guanidinobutanoate | cytosol | 1.2.1.54 | WP_047325044.1 | -
GUDBUTNAH: 4-Guanidinobutanoate amidinohydrolase | H2O + 4 Guanidinobutanoate => 4-Aminobutanoate + Urea | cytosol | 3.5.3.7 | - | -
ABTA: 4-aminobutyrate transaminase | 4-Aminobutanoate + 2-Oxoglutarate => L-Glutamate + Succinic semialdehyde | cytosol | 2.6.1.19 | WP_003472814.1 | -
ACGS: N-acetylglutamate synthase | Acetyl-CoA + L-Glutamate => N-Acetyl-L-glutamate + Coenzyme A + H+ | cytosol | 2.3.1.1 | - | -
ACOTA: Acetylornithine transaminase | N2-Acetyl-L-ornithine + 2-Oxoglutarate <=> N-Acetyl-L-glutamate 5-semialdehyde + L-Glutamate | cytosol | 2.6.1.11 | WP_003466030.1 or WP_047325237.1 | -
NACODA: N-acetylornithine deacetylase | N-Acetyl-L-glutamate 5-semialdehyde + H2O => Acetate + L-Glutamate 5-semialdehyde | cytosol | - | WP_047324787.1 | -
G5SADs: L-glutamate 5-semialdehyde dehydratase (spontaneous) | L-Glutamate 5-semialdehyde => 1-Pyrroline-5-carboxylate + H+ + H2O | cytosol | - | none (spontaneous) | -
P5CD: 1-pyrroline-5-carboxylate dehydrogenase | 1-Pyrroline-5-carboxylate + 2 H2O + Nicotinamide adenine dinucleotide => L-Glutamate + H+ + Nicotinamide adenine dinucleotide - reduced | cytosol | 1.5.1.12 | WP_047324473.1 | -
GLU5K: Glutamate 5-kinase | ATP + L-Glutamate => ADP + L-Glutamate 5-phosphate | cytosol | 2.7.2.11 | WP_047324794.1 | -
G5SD: Glutamate-5-semialdehyde dehydrogenase | L-Glutamate 5-phosphate + H+ + Nicotinamide adenine dinucleotide phosphate - reduced => L-Glutamate 5-semialdehyde + Nicotinamide adenine dinucleotide phosphate + Phosphate | cytosol | 1.2.1.41 | WP_003470158.1 | -
UNK3: 2-keto-4-methylthiobutyrate transamination | L-Glutamate + 2-keto-4-methylthiobutyrate => 2-Oxoglutarate + L-Methionine | cytosol | 2.6.1.5, 2.6.1.57 | WP_003470031.1 | -
SOTA: Succinylornithine transaminase | 2-Oxoglutarate + N2-Succinyl-L-ornithine => L-Glutamate + N2-Succinyl-L-glutamate 5-semialdehyde | cytosol | 2.6.1.81 | WP_047325237.1 | -
SGSAD: Succinylglutamic semialdehyde dehydrogenase | H2O + Nicotinamide adenine dinucleotide + N2-Succinyl-L-glutamate 5-semialdehyde => 2 H+ + Nicotinamide adenine dinucleotide - reduced + N2-Succinyl-L-glutamate | cytosol | 1.2.1.71 | - | -
SGDS: Succinylglutamate desuccinylase | H2O + N2-Succinyl-L-glutamate => L-Glutamate + Succinate | cytosol | 3.5.1.96 | - | -
P5CR: Pyrroline-5-carboxylate reductase | 1-Pyrroline-5-carboxylate + 2 H+ + Nicotinamide adenine dinucleotide phosphate - reduced => Nicotinamide adenine dinucleotide phosphate + L-Proline | cytosol | 1.5.1.2 | WP_003471669.1 | -
PROD2: Proline dehydrogenase | Flavin adenine dinucleotide oxidized + L-Proline => 1-Pyrroline-5-carboxylate + Flavin adenine dinucleotide reduced + H+ | cytosol | 1.5.99.8 | WP_047324473.1 | -
SSALx: Succinate-semialdehyde dehydrogenase (NAD) | H2O + Nicotinamide adenine dinucleotide + Succinic semialdehyde => 2 H+ + Nicotinamide adenine dinucleotide - reduced + Succinate | cytosol | 1.2.1.24 | WP_047325033.1 | -
SSALy: Succinate-semialdehyde dehydrogenase (NADP) | H2O + Nicotinamide adenine dinucleotide phosphate + Succinic semialdehyde => 2 H+ + Nicotinamide adenine dinucleotide phosphate - reduced + Succinate | cytosol | 1.2.1.79 | WP_047325033.1 | -
AST: Arginine succinyltransferase | L-Arginine + Succinyl-CoA => Coenzyme A + H+ + N2-Succinyl-L-arginine | cytosol | 2.3.1.109 | - | -
SADH: Succinylarginine dihydrolase | 2 H+ + 2 H2O + N2-Succinyl-L-arginine => CO2 + 2 Ammonium + N2-Succinyl-L-ornithine | cytosol | 3.5.3.23 | WP_047325237.1 | -
ADMDC: Adenosylmethionine decarboxylase | S-Adenosyl-L-methionine + H+ => S-Adenosylmethioninamine + CO2 | cytosol | 4.1.1.50 | WP_003476431.1 | -
SPMS: Spermidine synthase | S-Adenosylmethioninamine + Putrescine => 5-Methylthioadenosine + H+ + Spermidine | cytosol | 2.5.1.16 | WP_003470348.1 or WP_053008594.1 | -
MTAP: 5  methylthioadenosine phosphorylase | 5-Methylthioadenosine + Phosphate => Adenine + 5-Methylthio-5-deoxy-D-ribose 1-phosphate | cytosol | 2.4.2.28 | WP_004426421.1 | -
MTRI: 5-methylthioribose-1-phosphate isomerase | 5-Methylthio-5-deoxy-D-ribose 1-phosphate <=> 5-Methylthio-5-deoxy-D-ribulose 1-phosphate | cytosol | 5.3.1.23 | WP_047325013.1 | -
MDRPD: 5-Methylthio-5-deoxy-D-ribulose 1-phosphate dehydratase | 5-Methylthio-5-deoxy-D-ribulose 1-phosphate => H2O + 2,3-diketo-5-methylthio-1-phosphopentane | cytosol | 4.2.1.109 | WP_003472058.1 | -
DKMPPD3: 2,3-diketo-5-methylthio-1-phosphopentane degradation reaction | 3 H2O + 2 Nicotinamide adenine dinucleotide + 2,3-diketo-5-methylthio-1-phosphopentane => Formate + 4 H+ + 2 Nicotinamide adenine dinucleotide - reduced + Phosphate + 2-keto-4-methylthiobutyrate | cytosol | - | - | -
ARGDCpp: Arginine decarboxylase | L-Arginine + H+ => Agmatine + CO2 | periplasm | 4.1.1.19 | WP_047324455.1 | -
CBPS: Carbamoyl-phosphate synthase (glutamine-hydrolysing) | 2 ATP + L-Glutamine + H2O + Bicarbonate => 2 ADP + Carbamoyl phosphate + L-Glutamate + 2 H+ + Phosphate | cytosol | 6.3.5.5 | WP_003472160.1 or (WP_003472160.1 and WP_047324927.1) | -